# sotalol pharmacodynamics pathway

Organism: Chinchilla lanigera
Source: Rat Genome Database Pathway Ontology annotations
Evidence codes: ISO sequence orthology

The pathway of sotalol-target interaction and of the biochemical or physiological responses to drug. The drug is non-selective blocker of adrenergic receptor beta 1 and beta 2. Genetic variations can cause differences in the response of the organism to the drug.

Genes annotated directly: ISO from SMPDB (57):
- Sntb1 (syntrophin beta 1)
- Atp1b2 (ATPase Na+/K+ transporting subunit beta 2)
- Tpm1 (tropomyosin 1)
- Kcnk1 (potassium two pore domain channel subfamily K member 1)
- Adrb1 (adrenoceptor beta 1)
- Tnnt3 (troponin T3, fast skeletal type)
- Prkar1a (protein kinase cAMP-dependent type I regulatory subunit alpha)
- Snta1 (syntrophin alpha 1)
- Pln (phospholamban)
- Atp1b1 (ATPase Na+/K+ transporting subunit beta 1)
- Tpm2 (tropomyosin 2)
- Plcb1 (phospholipase C beta 1)
- Hcn4 (hyperpolarization activated cyclic nucleotide gated potassium channel 4)
- Atp1b4 (ATPase Na+/K+ transporting family member beta 4)
- Kcnj11 (potassium inwardly rectifying channel subfamily J member 11)
- Kcnj4 (potassium inwardly rectifying channel subfamily J member 4)
- Tnnc2 (troponin C2, fast skeletal type)
- Kcnq1 (potassium voltage-gated channel subfamily Q member 1)
- Kcnj5 (potassium inwardly rectifying channel subfamily J member 5)
- Kcnip2 (potassium voltage-gated channel interacting protein 2)
- Slc8a1 (solute carrier family 8 member A1)
- Atp1b3 (ATPase Na+/K+ transporting subunit beta 3)
- Tnnt1 (troponin T1, slow skeletal type)
- Tnni2 (troponin I2, fast skeletal type)
- Atp2a2 (ATPase sarcoplasmic/endoplasmic reticulum Ca2+ transporting 2)
- Cacna1h (calcium voltage-gated channel subunit alpha1 H)
- Mylk (myosin light chain kinase)
- Cacna2d2 (calcium voltage-gated channel auxiliary subunit alpha2delta 2)
- Prkaca (protein kinase cAMP-activated catalytic subunit alpha)
- Kcne1 (potassium voltage-gated channel subfamily E regulatory subunit 1)
- Abcc8 (ATP binding cassette subfamily C member 8)
- Cacna1c (calcium voltage-gated channel subunit alpha1 C)
- Tnni3 (troponin I3, cardiac type)
- Sntb2 (syntrophin beta 2)
- Kcna5 (potassium voltage-gated channel subfamily A member 5)
- Atp1a3 (ATPase Na+/K+ transporting subunit alpha 3)
- Scn5a (sodium voltage-gated channel alpha subunit 5)
- Kcnd3 (potassium voltage-gated channel subfamily D member 3)
- Ryr2 (ryanodine receptor 2)
- Kcnh2 (potassium voltage-gated channel subfamily H member 2)
- Dlg1 (discs large MAGUK scaffold protein 1)
- Kcnj2 (potassium inwardly rectifying channel subfamily J member 2)
- Chrm2 (cholinergic receptor muscarinic 2)
- Fxyd2 (FXYD domain containing ion transport regulator 2)
- Calm1 (calmodulin 1)
- Kcne2 (potassium voltage-gated channel subfamily E regulatory subunit 2)
- Kcnj8 (potassium inwardly rectifying channel subfamily J member 8)
- Abcc9 (ATP binding cassette subfamily C member 9)
- Cacna1g (calcium voltage-gated channel subunit alpha1 G)
- Tnni1 (troponin I1, slow skeletal type)
- Tnnc1 (troponin C1, slow skeletal and cardiac type)
- Agtr1 (angiotensin II receptor type 1)
- Tnnt2 (troponin T2, cardiac type)
- Atp1a2 (ATPase Na+/K+ transporting subunit alpha 2)
- Cacnb1 (calcium voltage-gated channel auxiliary subunit beta 1)
- Atp1a1 (ATPase Na+/K+ transporting subunit alpha 1)
- Kcnj3 (potassium inwardly rectifying channel subfamily J member 3)

Identifier: PW:0001829
Parent terms: is a sotalol drug pathway
